Organism: Psychrobacter fozii. Proteins placed by automatic annotation (unreviewed entries).

Sub-pathway: L-homoserine from L-aspartate
Step 1 of 3: aspartate kinase (EC 2.7.2.4). Genes: DFP82_10398 (A0A2V4UHG7)
  L-aspartate + ATP = 4-phospho-L-aspartate + ADP [RHEA:23776]
Step 2 of 3: aspartate-semialdehyde dehydrogenase (EC 1.2.1.11). Genes: asd (DFP82_102156, A0A2V4VXV1)
  L-aspartate 4-semialdehyde + phosphate + NADP(+) = 4-phospho-L-aspartate + NADPH + H(+) [RHEA:24284]
Step 3 of 3: homoserine dehydrogenase (EC 1.1.1.3). Genes: DFP82_101167 (A0A2V4VZQ1)
  L-homoserine + NAD(+) = L-aspartate 4-semialdehyde + NADH + H(+) [RHEA:15757]

Sub-pathway: O-succinyl-L-homoserine from L-homoserine
Step 1 of 1: homoserine O-succinyltransferase (EC 2.3.1.46). Genes: metXS (DFP82_10118, A0A2V4UKK8)
  L-homoserine + succinyl-CoA = O-succinyl-L-homoserine + CoA [RHEA:22008]

Sub-pathway: L-homocysteine from O-succinyl-L-homoserine
Step 1 of 1. Genes: metZ (DFP82_103162, A0A2V4UT75)
  O-succinyl-L-homoserine + hydrogen sulfide = L-homocysteine + succinate [RHEA:27826]

Sub-pathway: L-methionine from L-homocysteine (MetH route)
Step 1 of 1: methionine synthase (EC 2.1.1.13). Genes: DFP82_10929 (A0A2V4UWF7)
  (6S)-5-methyl-5,6,7,8-tetrahydrofolate + L-homocysteine = (6S)-5,6,7,8-tetrahydrofolate + L-methionine [RHEA:11172]

Pathway: L-methionine biosynthesis via de novo pathway (amino-acid biosynthesis) in Psychrobacter fozii.
